A KEGG organism pathway
Organism: Basfia succiniciproducens (Prokaryotes > Bacteria > other Gammaproteobacteria > Basfia)
Projected from a reference pathway through KEGG orthologs, so not all of it need apply to this organism.

## Reactions
- 1-Hydroxymethylnaphthalene => 1-Naphthaldehyde. 1-Hydroxymethylnaphthalene + NAD+ <=> 1-Naphthaldehyde + NADH + H+ (R06917, EC 1.1.1.1). Catalysed by S-(hydroxymethyl)glutathione dehydrogenase / alcohol dehydrogenase: A4G13_04520; acetaldehyde dehydrogenase / alcohol dehydrogenase: A4G13_07945; alcohol dehydrogenase: A4G13_06595.
- (2-Naphthyl)methanol => 2-Naphthaldehyde. (2-Naphthyl)methanol + NAD+ <=> 2-Naphthaldehyde + NADH + H+ (R06927, EC 1.1.1.1). Catalysed by S-(hydroxymethyl)glutathione dehydrogenase / alcohol dehydrogenase: A4G13_04520; acetaldehyde dehydrogenase / alcohol dehydrogenase: A4G13_07945; alcohol dehydrogenase: A4G13_06595.

The pathway described above: Naphthalene degradation - Basfia succiniciproducens
KEGG pathway bsun00626
Class: Metabolism > Xenobiotics biodegradation and metabolism
